Organism: Oceanibaculum pacificum. Proteins placed by automatic annotation (unreviewed entries).

Member: 4-hydroxybenzoate polyprenyltransferase (EC 2.5.1.39). Genes: ubiA (AUP43_13635, A0A154VKV4)
  all-trans-octaprenyl diphosphate + 4-hydroxybenzoate = 4-hydroxy-3-(all-trans-octaprenyl)benzoate + diphosphate [RHEA:27782]
Member: 2-methoxy-6-polyprenyl-1,4-benzoquinol methylase (EC 2.1.1.201); demethylmenaquinone methyltransferase (EC 2.1.1.163). Genes: ubiE (AUP43_00735, A0A154WHD7)
  a 2-methoxy-6-(all-trans-polyprenyl)benzene-1,4-diol + S-adenosyl-L-methionine = a 5-methoxy-2-methyl-3-(all-trans-polyprenyl)benzene-1,4-diol + S-adenosyl-L-homocysteine + H(+) [RHEA:28286]
  a 2-demethylmenaquinol + S-adenosyl-L-methionine = a menaquinol + S-adenosyl-L-homocysteine + H(+) [RHEA:42640]
Member: 3-demethylubiquinol 3-O-methyltransferase (EC 2.1.1.64); 2-polyprenyl-6-hydroxyphenol methylase (EC 2.1.1.222). Genes: ubiG (AUP43_15720, A0A154WGL4)
  a 3-demethylubiquinol + S-adenosyl-L-methionine = a ubiquinol + S-adenosyl-L-homocysteine + H(+) [RHEA:44380]
  a 3-(all-trans-polyprenyl)benzene-1,2-diol + S-adenosyl-L-methionine = a 2-methoxy-6-(all-trans-polyprenyl)phenol + S-adenosyl-L-homocysteine + H(+) [RHEA:31411]
Member: 3-demethoxyubiquinol 3-hydroxylase (EC 1.14.99.60). Genes: coq7 (AUP43_05830, A0A154WBV9)
  a 5-methoxy-2-methyl-3-(all-trans-polyprenyl)benzene-1,4-diol + AH2 + O2 = a 3-demethylubiquinol + A + H2O [RHEA:50908]
Other members. Genes: AUP43_00610 (A0A154WH55), AUP43_00740 (A0A154WHC8)

Pathway: ubiquinone biosynthesis (cofactor biosynthesis) in Oceanibaculum pacificum.
